# ABC transporters - Psychrosphaera ytuae
KEGG pathway psym02010
Organism: Psychrosphaera ytuae (Prokaryotes > Bacteria > other Gammaproteobacteria > Psychrosphaera)
Derived from the reference map by orthology, which does not show that the pathway is active here.
Class: Environmental Information Processing > Membrane transport

Interactions and regulation (reference wiring, genes placed by orthology)
  Key: -> activation, -| inhibition, => induced expression, =| repressed expression, --- binding, -+- dissociation, ..> indirect effect, -/- lost interaction, ... state change.
  Orthophosphate is linked to the complex of J1N51_06870 [pstB] + pstA + J1N51_06860 [pstC] + J1N51_06850 [pstS] (relation type not given)
  Sodium cation is linked to the complex of J1N51_04780 [natA] + J1N51_04775 [natB] (relation type not given)
  Fe3+ is linked to the complex of J1N51_12630 [afuC] + J1N51_12625 [afuB] + J1N51_12620 [afuA] (relation type not given)
  Lipoprotein is linked to the complex of lolD + J1N51_01330 [lolC_E_F]/J1N51_01340 [lolC_E_F] (relation type not given)
  Lipopolysaccharide is linked to the complex of lptB + lptG + lptF (relation type not given)
  Heme is linked to the complex of ccmA + ccmB + J1N51_07970 [ccmC] (relation type not given)
  L-Valine/L-Leucine/L-Isoleucine is linked to J1N51_09920 [livK] (relation type not given)
  Phospholipid is linked to the complex of mlaF + mlaE + mlaC/J1N51_00845 [mlaC] + mlaD + J1N51_11945 [mlaB] (relation type not given)
  Vitamin B12 is linked to J1N51_14185 [btuF] (relation type not given)

Genes
  J1N51_12620: extracellular solute-binding protein [K02012]
  J1N51_12625: iron ABC transporter permease [K02011]
  J1N51_12630: ABC transporter ATP-binding protein [K02010; EC 7.2.2.7]
  J1N51_00845: ABC transporter substrate-binding protein [K07323]
  mlaC (J1N51_11940): phospholipid-binding protein MlaC [K07323]
  mlaD (J1N51_11935): outer membrane lipid asymmetry maintenance protein MlaD [K02067]
  mlaE (J1N51_11930): lipid asymmetry maintenance ABC transporter permease subunit MlaE [K02066]
  J1N51_11945: STAS domain-containing protein [K07122]
  mlaF (J1N51_11925): phospholipid ABC transporter ATP-binding protein MlaF [K02065]
  J1N51_06850: phosphate ABC transporter substrate-binding protein PstS family protein [K02040]
  J1N51_06860: ABC transporter permease subunit [K02037]
  pstA (J1N51_06865): phosphate ABC transporter permease PstA [K02038]
  J1N51_06870: phosphate ABC transporter ATP-binding protein [K02036; EC 7.3.2.1]
  J1N51_09920: ABC transporter substrate-binding protein [K01999]
  J1N51_14460: ABC transporter substrate-binding protein [K19226]
  J1N51_14455: ABC transporter permease subunit [K19227]
  J1N51_14450: ABC transporter permease subunit [K19228]
  J1N51_14445: ATP-binding cassette domain-containing protein [K19229]
  J1N51_14440: ATP-binding cassette domain-containing protein [K19230]
  J1N51_14185: ABC transporter substrate-binding protein [K06858]
  J1N51_04775: ABC transporter permease [K09696]
  J1N51_04780: ATP-binding cassette domain-containing protein [K09697; EC 7.2.2.4]
  J1N51_01330: lipoprotein-releasing ABC transporter permease subunit [K09808]
  J1N51_01340: lipoprotein-releasing ABC transporter permease subunit [K09808]
  lolD (J1N51_01335): lipoprotein-releasing ABC transporter ATP-binding protein LolD [K09810; EC 7.6.2.-]
  ccmD (J1N51_07975): heme exporter protein CcmD [K02196]
  J1N51_07970: heme ABC transporter permease [K02195]
  ccmB (J1N51_07965): heme exporter protein CcmB [K02194]
  ccmA (J1N51_07960): cytochrome c biogenesis heme-transporting ATPase CcmA [K02193; EC 7.6.2.5]
  lptF (J1N51_12815): LPS export ABC transporter permease LptF [K07091]
  lptG (J1N51_12810): LPS export ABC transporter permease LptG [K11720]
  lptB (J1N51_11895): LPS export ABC transporter ATP-binding protein [K06861; EC 7.5.2.5]
  ftsX (J1N51_07550): permease-like cell division protein FtsX [K09811]
  ftsE (J1N51_07555): cell division ATP-binding protein FtsE [K09812]
  msbA (J1N51_01360): lipid A export permease/ATP-binding protein MsbA [K11085; EC 7.5.2.6]
  J1N51_10955: peptidase domain-containing ABC transporter [K13409]
  J1N51_07955: ABC transporter ATP-binding protein/permease [K24821]
  J1N51_04165: type I secretion system permease/ATPase [K12541]
